Organism: Eragrostis curvula
Source: MapMan bin assignment (PLAZA 5.0)

U11 small nuclear ribonucleoprotein particle (5):
EJB05_32690, EJB05_37208, EJB05_42379, EJB05_42391, EJB05_51532

Small nuclear ribonucleoprotein particle (5):
EJB05_40024 EJB05_32089 EJB05_06808 EJB05_43839 EJB05_43812

Factor (1):
EJB05_21287

Factor (1):
EJB05_25545

MapMan bin: RNA processing > pre-mRNA splicing > U12-type-intron-specific minor spliceosome
Identifier: 16.2.4
Parent bin: RNA processing > pre-mRNA splicing
Child terms with annotated genes: RNA processing > pre-mRNA splicing > U12-type-intron-specific minor spliceosome > U11 small nuclear ribonucleoprotein particle (snRNP) (5); RNA processing > pre-mRNA splicing > U12-type-intron-specific minor spliceosome > U11/U12 small nuclear ribonucleoprotein particle (snRNP) (5); RNA processing > pre-mRNA splicing > U12-type-intron-specific minor spliceosome > splicing factor (RGH3) (1); RNA processing > pre-mRNA splicing > U12-type-intron-specific minor spliceosome > splicing factor (RBM48) (1)
